A KEGG organism pathway
Organism: Francisella hispaniensis 3523 (Prokaryotes > Bacteria > other Gammaproteobacteria > Francisella)
Derived from the reference map by orthology, which does not show that the pathway is active here.

Reactions:
* Succinate + Quinone => Fumarate + Hydroquinone. Quinone + Succinate <=> Hydroquinone + Fumarate (R02164, EC 1.3.5.1). Catalysed by succinate dehydrogenase flavoprotein subunit: FN3523_1696; succinate dehydrogenase iron-sulfur subunit: FN3523_1695; succinate dehydrogenase cytochrome b subunit: FN3523_1698; succinate dehydrogenase membrane anchor subunit: FN3523_1697.
* Ubiquinone + NADH + H+ => Ubiquinol + NAD+. Ubiquinone + NADH + H+ + 4 H+ <=> Ubiquinol + NAD+ + 4 H+ (R11945, EC 7.1.1.2). Catalysed by NADH-quinone oxidoreductase subunit A: FN3523_1747; NADH-quinone oxidoreductase subunit B: FN3523_1746; NADH-quinone oxidoreductase subunit C: FN3523_1745; NADH-quinone oxidoreductase subunit D: FN3523_1744; NADH-quinone oxidoreductase subunit E: FN3523_1743; NADH-quinone oxidoreductase subunit F: FN3523_1742; NADH-quinone oxidoreductase subunit G: FN3523_1741; NADH-quinone oxidoreductase subunit H: FN3523_1740; NADH-quinone oxidoreductase subunit I: FN3523_1739; NADH-quinone oxidoreductase subunit J: FN3523_1738; NADH-quinone oxidoreductase subunit K: FN3523_1737; NADH-quinone oxidoreductase subunit L: FN3523_1736; NADH-quinone oxidoreductase subunit M: FN3523_1735; NADH-quinone oxidoreductase subunit N: FN3523_1734.

Other genes on the map:
* FN3523_0865: NADH dehydrogenase [K03885; EC 1.6.5.9]
* FN3523_0185: Heme O synthase, protoheme IX farnesyltransferase COX10-CtaB [K02257; EC 2.5.1.141]
* FN3523_0184: Cytochrome O ubiquinol oxidase subunit IV [K02300]
* FN3523_0183: Cytochrome O ubiquinol oxidase subunit III [K02299]
* FN3523_0182: Cytochrome O ubiquinol oxidase subunit I [K02298; EC 7.1.1.3]
* FN3523_0181: Cytochrome O ubiquinol oxidase subunit II [K02297; EC 7.1.1.3]
* FN3523_0178: Cytochrome d ubiquinol oxidase subunit I [K00425; EC 7.1.1.7]
* FN3523_1680: putative Cytochrome bd2, subunit I [K00425; EC 7.1.1.7]
* FN3523_0177: Cytochrome d ubiquinol oxidase subunit II [K00426; EC 7.1.1.7]
* FN3523_1681: putative Cytochrome bd2, subunit II [K00426; EC 7.1.1.7]
* FN3523_1714: ATP synthase alpha chain [K02111; EC 7.1.2.2, 7.2.2.1]
* FN3523_1712: ATP synthase beta chain [K02112; EC 7.1.2.2, 7.2.2.1]
* FN3523_1713: ATP synthase gamma chain [K02115]
* FN3523_1715: ATP synthase delta chain [K02113]
* FN3523_1711: ATP synthase epsilon chain [K02114]
* FN3523_1718: ATP synthase A chain [K02108]
* FN3523_1716: ATP synthase B chain [K02109]
* FN3523_1717: ATP synthase C chain [K02110]
* FN3523_0871: Inorganic pyrophosphatase [K01507; EC 3.6.1.1]
* FN3523_1539: UDP-galactose-lipid carrier transferase [K22468; EC 2.7.4.34]

The pathway described above: Oxidative phosphorylation - Francisella hispaniensis 3523
KEGG pathway fcn00190
Class: Metabolism > Energy metabolism

Modules complete in this genome:
* NADH:quinone oxidoreductase, prokaryotes (M00144)
* Succinate dehydrogenase, prokaryotes (M00149)
* Cytochrome o ubiquinol oxidase (M00417)
* F-type ATPase, prokaryotes and chloroplasts (M00157)
